Organism: Tripterygium wilfordii
Source: MapMan bin assignment (PLAZA 5.0)

Genes assigned to this bin (1):
- TWI34G1430

MapMan bin: Lipid metabolism > glycerolipid biosynthesis > phosphatidylethanolamine > mitochondrial phosphatidylserine decarboxylation pathway > phosphatidylserine-transfer-dependent route > UPS2-Mdm35 phospholipid transfer complex > component Mdm35
Identifier: 5.2.4.3.1.1.2
Parent bin: Lipid metabolism > glycerolipid biosynthesis > phosphatidylethanolamine > mitochondrial phosphatidylserine decarboxylation pathway > phosphatidylserine-transfer-dependent route > UPS2-Mdm35 phospholipid transfer complex
